Pantothenate and CoA biosynthesis - Bacteroides intestinalis
KEGG pathway bis00770
Organism: Bacteroides intestinalis (Prokaryotes > Bacteria > Bacteroidota > Bacteroides)
The steps and any description are KEGG's general ones. This genome's genes are matched to them by orthology.
Class: Metabolism > Metabolism of cofactors and vitamins

## Pantothenate biosynthesis, valine/L-aspartate => pantothenate (module M00119, complete in this genome)
1. L-Valine <=> 3-Methyl-2-oxobutanoic acid. L-Valine + 2-Oxoglutarate <=> 3-Methyl-2-oxobutanoic acid + L-Glutamate (R01214, EC 2.6.1.42). Catalysed by branched-chain amino acid aminotransferase: DXK01_001180.
2. 3-Methyl-2-oxobutanoic acid => 2-Dehydropantoate. 5,10-Methylenetetrahydrofolate + 3-Methyl-2-oxobutanoic acid + H2O <=> Tetrahydrofolate + 2-Dehydropantoate (R01226, EC 2.1.2.11). Catalysed by 3-methyl-2-oxobutanoate hydroxymethyltransferase: panB (DXK01_016975).
3. 2-Dehydropantoate <=> (R)-Pantoate. (R)-Pantoate + NADP+ <=> 2-Dehydropantoate + NADPH + H+ (R02472, EC 1.1.1.169). Catalysed by 2-dehydropantoate 2-reductase: DXK01_004330.
4. New starting compound: L-Aspartate => beta-Alanine. L-Aspartate <=> beta-Alanine + CO2 (R00489, EC 4.1.1.11). Catalysed by aspartate 1-decarboxylase: DXK01_010610.
5. (R)-Pantoate + beta-Alanine => Pantothenate. ATP + (R)-Pantoate + beta-Alanine <=> AMP + Diphosphate + Pantothenate (R02473, EC 6.3.2.1). Catalysed by pantoate--beta-alanine ligase: DXK01_010605.

## Coenzyme A biosynthesis, pantothenate => CoA (module M00120, complete in this genome)
1. Pantothenate => D-4'-Phosphopantothenate. ATP + Pantothenate <=> ADP + D-4'-Phosphopantothenate (R03018, EC 2.7.1.33). Catalysed by type III pantothenate kinase: DXK01_011510; type II pantothenate kinase: coaW (DXK01_011405).
2. D-4'-Phosphopantothenate => (R)-4'-Phosphopantothenoyl-L-cysteine. CTP + D-4'-Phosphopantothenate + L-Cysteine <=> CMP + Diphosphate + (R)-4'-Phosphopantothenoyl-L-cysteine (R04231, EC 6.3.2.5). Catalysed by phosphopantothenoylcysteine decarboxylase / phosphopantothenate---cysteine ligase: coaBC (DXK01_014340).
3. (R)-4'-Phosphopantothenoyl-L-cysteine => Pantetheine 4'-phosphate. (R)-4'-Phosphopantothenoyl-L-cysteine <=> Pantetheine 4'-phosphate + CO2 (R03269, EC 4.1.1.36). Catalysed by phosphopantothenoylcysteine decarboxylase / phosphopantothenate---cysteine ligase: coaBC.
4. Pantetheine 4'-phosphate <=> Dephospho-CoA. ATP + Pantetheine 4'-phosphate <=> Diphosphate + Dephospho-CoA (R03035, EC 2.7.7.3). Catalysed by pantetheine-phosphate adenylyltransferase: coaD (DXK01_005700).
5. Dephospho-CoA => CoA. ATP + Dephospho-CoA <=> ADP + CoA (R00130, EC 2.7.1.24). Catalysed by dephospho-CoA kinase: DXK01_012510.

## Further reactions
* Pyruvate => (S)-2-Acetolactate. (S)-2-Acetolactate + CO2 <=> 2 Pyruvate (R00226, EC 2.2.1.6). Catalysed by acetolactate synthase I/II/III large subunit: ilvB (DXK01_022230); acetolactate synthase I/III small subunit: ilvN (DXK01_022225).
* (S)-2-Acetolactate => (R)-2,3-Dihydroxy-3-methylbutanoate. (R)-2,3-Dihydroxy-3-methylbutanoate + NADP+ <=> (S)-2-Acetolactate + NADPH + H+ (R04439, EC 1.1.1.86). Catalysed by ketol-acid reductoisomerase: ilvC (DXK01_022215).
* (R)-2,3-Dihydroxy-3-methylbutanoate => 3-Methyl-2-oxobutanoic acid. (R)-2,3-Dihydroxy-3-methylbutanoate <=> 3-Methyl-2-oxobutanoic acid + H2O (R04441, EC 4.2.1.9). Catalysed by dihydroxy-acid dehydratase: ilvD (DXK01_022235).
* Pantetheine => Pantetheine 4'-phosphate. ATP + Pantetheine <=> ADP + Pantetheine 4'-phosphate (R02971, EC 2.7.1.33). Catalysed by type III pantothenate kinase: DXK01_011510; type II pantothenate kinase: coaW.
* N-((R)-Pantothenoyl)-L-cysteine => (R)-4'-Phosphopantothenoyl-L-cysteine. ATP + N-((R)-Pantothenoyl)-L-cysteine <=> ADP + (R)-4'-Phosphopantothenoyl-L-cysteine (R04391, EC 2.7.1.33). Catalysed by type III pantothenate kinase: DXK01_011510; type II pantothenate kinase: coaW.

## Modules complete in this genome
* Valine/isoleucine biosynthesis, pyruvate => valine / 2-oxobutanoate => isoleucine (M00019)
* Pantothenate biosynthesis, valine/L-aspartate => pantothenate (M00119)
* Coenzyme A biosynthesis, pantothenate => CoA (M00120)
